A KEGG organism pathway
Organism: Azospira oryzae (Prokaryotes > Bacteria > Betaproteobacteria > Azospira)
The steps and any description are KEGG's general ones. This genome's genes are matched to them by orthology.

## Reactions
  epsilon-Caprolactone => 6-Hydroxyhexanoic acid. epsilon-Caprolactone + H2O <=> 6-Hydroxyhexanoic acid (R03751, EC 3.1.1.83). Catalysed by epsilon-lactone hydrolase: Dsui_1821.
  5-Carboxy-2-pentenoyl-CoA => (3S)-3-Hydroxyadipyl-CoA. 5-Carboxy-2-pentenoyl-CoA + H2O <=> (3S)-3-Hydroxyadipyl-CoA (R06942, EC 4.2.1.17). Catalysed by enoyl-CoA hydratase: Dsui_1378; 3-hydroxyacyl-CoA dehydrogenase / enoyl-CoA hydratase / 3-hydroxybutyryl-CoA epimerase: Dsui_0323.
  (3S)-3-Hydroxyadipyl-CoA => 3-Oxoadipyl-CoA. (3S)-3-Hydroxyadipyl-CoA + NAD+ <=> 3-Oxoadipyl-CoA + NADH + H+ (R06941, EC 1.1.1.35). Catalysed by 3-hydroxyacyl-CoA dehydrogenase / enoyl-CoA hydratase / 3-hydroxybutyryl-CoA epimerase: Dsui_0323.

This pathway is Caprolactam degradation - Azospira oryzae.
KEGG pathway dsu00930
Class: Metabolism > Xenobiotics biodegradation and metabolism
